A KEGG organism pathway
Organism: Enterobacter cloacae ECNIH5 (Prokaryotes > Bacteria > Enterobacteria > Enterobacter)
The steps and any description are KEGG's general ones. This genome's genes are matched to them by orthology.

## Reactions
* Propenoyl-CoA <=> 3-Hydroxypropionyl-CoA. 3-Hydroxypropionyl-CoA <=> Propenoyl-CoA + H2O (R03045, EC 4.2.1.17). Catalysed by enoyl-CoA hydratase: ECNIH5_11700; 3-hydroxyacyl-CoA dehydrogenase / enoyl-CoA hydratase / 3-hydroxybutyryl-CoA epimerase: fadJ (ECNIH5_15205); 3-hydroxyacyl-CoA dehydrogenase / enoyl-CoA hydratase / 3-hydroxybutyryl-CoA epimerase / enoyl-CoA isomerase: fadB (ECNIH5_21030).
* beta-Alanine <=> 3-Oxopropanoate. beta-Alanine + 2-Oxoglutarate <=> 3-Oxopropanoate + L-Glutamate (R00908, EC 2.6.1.19). Catalysed by 4-aminobutyrate aminotransferase: ECNIH5_20595.
* beta-Alanine => Pantothenate. ATP + (R)-Pantoate + beta-Alanine <=> AMP + Diphosphate + Pantothenate (R02473, EC 6.3.2.1). Catalysed by pantoate--beta-alanine ligase: panC (ECNIH5_03925).
* L-Aspartate => beta-Alanine. L-Aspartate <=> beta-Alanine + CO2 (R00489, EC 4.1.1.11). Catalysed by aspartate 1-decarboxylase: ECNIH5_03920.
* 4-Aminobutyraldehyde => 4-Aminobutanoate. 4-Aminobutyraldehyde + NAD+ + H2O <=> 4-Aminobutanoate + NADH + H+ (R02549, EC 1.2.1.19). Catalysed by aminobutyraldehyde dehydrogenase: ECNIH5_10545.
* 1,3-Diaminopropane => 3-Aminopropanal. 1,3-Diaminopropane + Oxygen + H2O <=> 3-Aminopropanal + Ammonia + Hydrogen peroxide (R03139, EC 1.4.3.21). Catalysed by primary-amine oxidase: tynA (ECNIH5_11735).

The pathway described above: beta-Alanine metabolism - Enterobacter cloacae ECNIH5
KEGG pathway ecli00410
Class: Metabolism > Metabolism of other amino acids
